A KEGG organism pathway
Organism: Trueperella bialowiezensis (Prokaryotes > Bacteria > Actinomycetota > Trueperella)
The steps and any description are KEGG's general ones. This genome's genes are matched to them by orthology.

## Reactions
- Daidzin => Daidzein. Daidzin + H2O <=> Daidzein + beta-D-Glucose (R13051, EC 3.2.1.21). Catalysed by beta-glucosidase: bglB (NCTC13354_01021), bglX (NCTC13354_01809).
- Genistin => Genistein. Genistin + H2O <=> Genistein + beta-D-Glucose (R13052, EC 3.2.1.21). Catalysed by beta-glucosidase: bglB, bglX.
- Isoquercitrin => Quercetin. Isoquercitrin + H2O <=> Quercetin + beta-D-Glucose (R13065, EC 3.2.1.21). Catalysed by beta-glucosidase: bglB, bglX.
- Naringenin 7-O-beta-D-glucoside => Naringenin. Naringenin 7-O-beta-D-glucoside + H2O <=> Naringenin + beta-D-Glucose (R13081, EC 3.2.1.21). Catalysed by beta-glucosidase: bglB, bglX.

This pathway is Degradation of flavonoids - Trueperella bialowiezensis.
KEGG pathway tbw00946
Class: Metabolism > Biosynthesis of other secondary metabolites
